L-isoleucine biosynthesis in Candidatus Nitrosacidicoccus tergens

Class: Amino-acid biosynthesis. Proteins placed by automatic annotation (unreviewed entries).

Sub-pathway: 2-oxobutanoate from L-threonine
Step 1 of 1: threonine ammonia-lyase (EC 4.3.1.19). Genes: CHA1 (NSCAC_1519, A0A7G1QB49)
  L-threonine = 2-oxobutanoate + NH4(+) [RHEA:22108]

Sub-pathway: L-isoleucine from 2-oxobutanoate
Step 1 of 4: acetolactate synthase (EC 2.2.1.6). Genes: ilvH (NSCAC_1287, A0A7G1QAH4), ilvI (NSCAC_1288, A0A7G1QAT3)
  2 pyruvate + H(+) = (2S)-2-acetolactate + CO2 [RHEA:25249]
Step 2 of 4: ketol-acid reductoisomerase (NADP(+)) (EC 1.1.1.86); ketol-acid reductoisomerase [NAD(P)(+)] (EC 1.1.1.383). Genes: ilvC (NSCAC_1286, A0A7G1QAG8)
  (2R)-2,3-dihydroxy-3-methylbutanoate + NADP(+) = (2S)-2-acetolactate + NADPH + H(+) [RHEA:22068]
  (2R,3R)-2,3-dihydroxy-3-methylpentanoate + NADP(+) = (S)-2-ethyl-2-hydroxy-3-oxobutanoate + NADPH + H(+) [RHEA:13493]
Step 3 of 4: dihydroxy-acid dehydratase (EC 4.2.1.9). Genes: ilvD (NSCAC_1351, A0A7G1QBP8)
  (2R,3R)-2,3-dihydroxy-3-methylpentanoate = (S)-3-methyl-2-oxopentanoate + H2O [RHEA:27694]
  (2R)-2,3-dihydroxy-3-methylbutanoate = 3-methyl-2-oxobutanoate + H2O [RHEA:24809]
Step 4 of 4: branched-chain-amino-acid transaminase (EC 2.6.1.42). Genes: ilvE (NSCAC_1682, A0A7G1QC40)
  L-leucine + 2-oxoglutarate = 4-methyl-2-oxopentanoate + L-glutamate [RHEA:18321]
  L-isoleucine + 2-oxoglutarate = (S)-3-methyl-2-oxopentanoate + L-glutamate [RHEA:24801]
  L-valine + 2-oxoglutarate = 3-methyl-2-oxobutanoate + L-glutamate [RHEA:24813]
